RNA biosynthesis > organelle machinery > RNA polymerase activities > plastid-encoded RNA polymerase (PEP) complex > regulatory co-factor components > component TAC7
Triticum aestivum, MapMan bin assignment (PLAZA 5.0)

Identifier: 15.6.1.2.3.2
Parent bin: RNA biosynthesis > organelle machinery > RNA polymerase activities > plastid-encoded RNA polymerase (PEP) complex > regulatory co-factor components

Genes assigned to this bin (3):
- LOC123061766 (protein PLASTID TRANSCRIPTIONALLY ACTIVE 7)
- LOC123070424 (protein PLASTID TRANSCRIPTIONALLY ACTIVE 7)
- LOC123078870 (protein PLASTID TRANSCRIPTIONALLY ACTIVE 7)
